# Methane metabolism - Pseudomonas triclosanedens
KEGG pathway ptrl00680
Organism: Pseudomonas triclosanedens (Prokaryotes > Bacteria > other Gammaproteobacteria > Pseudomonas)
Projected from a reference pathway through KEGG orthologs, so not all of it need apply to this organism.
Only part of this genome's gene assignments is listed here.
Class: Metabolism > Energy metabolism

Methane is metabolized principally by methanotrophs and methanogens in the global carbon cycle. Methanotrophs consume methane as the only source of carbon, while methanogens produce methane as a metabolic byproduct. Methylotrophs, which are microorganisms that can obtain energy for growth by oxidizing one-carbon compounds, such as methanol and methane, are situated between methanotrophs and methanogens. Methanogens can obtain energy for growth by converting a limited number of substrates to methane under anaerobic conditions. Three types of methanogenic pathways are known: CO2 to methane, methanol to methane, and acetate to methane. Methanogens use 2-mercaptoethanesulfonate (CoM; coenzyme M) as the terminal methyl carrier in methanogenesis and have four enzymes for CoM biosynthesis. Coenzyme B-Coenzyme M heterodisulfide reductase (Hdr), requiring for the final reaction steps of methanogenic pathway, is divided into two types: cytoplasmic HdrABC in most methanogens and membrane-bound HdrED in Methanosarcina species. In methanotrophs and methyltrophs methane is oxidized to form formaldehyde, which is at the diverging point for further oxidation to CO2 for energy source and assimilation for biosynthesis. There are three pathways that convert formaldehyde to C2 or C3 compounds: serine pathway, ribulose monophosphate pathway, and xylulose monophosphate pathway. The first two pathways are found in prokaryotes and the third is found in yeast. As a special case of methylotrophs, various amines can be used as carbon sources in trimethylamine metabolism.

## Serine biosynthesis, glycerate-3P => serine (module M00020, complete in this genome)
(1) 3-Phospho-D-glycerate => 3-Phosphonooxypyruvate. 3-Phospho-D-glycerate + NAD+ <=> 3-Phosphonooxypyruvate + NADH + H+ (R01513, EC 1.1.1.95). Catalysed by D-3-phosphoglycerate dehydrogenase / 2-oxoglutarate reductase: serA (OU419_27190).
(2) 3-Phosphonooxypyruvate => O-Phospho-L-serine. O-Phospho-L-serine + 2-Oxoglutarate <=> 3-Phosphonooxypyruvate + L-Glutamate (R04173, EC 2.6.1.52). Catalysed by phosphoserine aminotransferase: serC (OU419_09340).
(3) O-Phospho-L-serine => L-Serine. O-Phospho-L-serine + H2O <=> L-Serine + Orthophosphate (R00582, EC 3.1.3.3). Catalysed by phosphoserine phosphatase: serB (OU419_25705); phosphoserine / homoserine phosphotransferase: thrH (OU419_11795).

## Formaldehyde assimilation, serine pathway (module M00346, partly present)
(1) Glycine => L-Serine. 5,10-Methylenetetrahydrofolate + Glycine + H2O <=> Tetrahydrofolate + L-Serine (R00945, EC 2.1.2.1). Catalysed by glycine hydroxymethyltransferase: OU419_04710, OU419_06885, OU419_28145.
(2) L-Serine => Hydroxypyruvate. Reaction R00588.
(3) Hydroxypyruvate => D-Glycerate. D-Glycerate + NAD+ <=> Hydroxypyruvate + NADH + H+ (R01388, EC 1.1.1.29). Catalysed by glycerate dehydrogenase: OU419_23050.
(4) D-Glycerate => 2-Phospho-D-glycerate. D-Glycerate + ATP <=> 2-Phospho-D-glycerate + ADP (R08572, EC 2.7.1.165). Catalysed by glycerate 2-kinase: OU419_10540.
(5) 2-Phospho-D-glycerate <=> Phosphoenolpyruvate. 2-Phospho-D-glycerate <=> Phosphoenolpyruvate + H2O (R00658, EC 4.2.1.11). Catalysed by enolase 1/2/3: eno (OU419_16660), eno (OU419_21245).
(6) Phosphoenolpyruvate => Oxaloacetate. Orthophosphate + Oxaloacetate <=> H2O + Phosphoenolpyruvate + CO2 (R00345, EC 4.1.1.31). Catalysed by phosphoenolpyruvate carboxylase: ppc (OU419_21525).
(7) Oxaloacetate => (S)-Malate. Reaction R00342.
(8) (S)-Malate => L-Malyl-CoA. Reaction R01256.
(9) L-Malyl-CoA => Glyoxylate. Reaction R00473.
(10) Glyoxylate => Glycine. Reaction R00588.

## Formaldehyde assimilation, xylulose monophosphate pathway (module M00344, partly present)
(1) Formaldehyde => Glycerone. Reaction R01440.
(2) Glycerone => Glycerone phosphate. Reaction R01011.
(3) Glycerone phosphate <=> D-Fructose 1,6-bisphosphate. D-Fructose 1,6-bisphosphate <=> Glycerone phosphate + D-Glyceraldehyde 3-phosphate (R01068, EC 4.1.2.13). Catalysed by fructose-bisphosphate aldolase, class II: fba (OU419_26155).
(4) D-Fructose 1,6-bisphosphate => D-Fructose 6-phosphate. D-Fructose 1,6-bisphosphate + H2O <=> D-Fructose 6-phosphate + Orthophosphate (R00762, EC 3.1.3.11). Catalysed by fructose-1,6-bisphosphatase I: OU419_26415.

## Further reactions
  Acetate <=> Acetyl phosphate. ATP + Acetate <=> ADP + Acetyl phosphate (R00315, EC 2.7.2.1). Catalysed by acetate kinase: OU419_22960.
  Acetyl phosphate <=> Acetyl-CoA. Acetyl-CoA + Orthophosphate <=> CoA + Acetyl phosphate (R00230, EC 2.3.1.8). Catalysed by phosphate acetyltransferase: pta (OU419_22965).
  Acetate <=> Acetyl-CoA. ATP + Acetate + CoA <=> AMP + Diphosphate + Acetyl-CoA (R00235, EC 6.2.1.1). Catalysed by acetyl-CoA synthetase: acs (OU419_09540), OU419_12910, acs (OU419_24135).
  L-Serine => 5,10-Methylenetetrahydromethanopterin. L-Serine + 5,6,7,8-Tetrahydromethanopterin <=> 5,10-Methylenetetrahydromethanopterin + Glycine + H2O (R09099, EC 2.1.2.1). Catalysed by glycine hydroxymethyltransferase: OU419_04710, OU419_06885, OU419_28145.
  2-Phospho-D-glycerate <=> 3-Phospho-D-glycerate (R01518, EC 5.4.2.11, 5.4.2.12). Catalysed by 2,3-bisphosphoglycerate-dependent phosphoglycerate mutase: OU419_16650; 2,3-bisphosphoglycerate-independent phosphoglycerate mutase: gpmI (OU419_26515).
  Formate => CO2. Formate + NAD+ <=> H+ + CO2 + NADH (R00519, EC 1.17.1.9). Catalysed by formate dehydrogenase major subunit: fdnG (OU419_24765); formate dehydrogenase iron-sulfur subunit: fdxH (OU419_24760); formate dehydrogenase subunit gamma: OU419_24755.
  Pyruvate => Phosphoenolpyruvate. ATP + Pyruvate + H2O <=> AMP + Phosphoenolpyruvate + Orthophosphate (R00199, EC 2.7.9.2). Catalysed by pyruvate, water dikinase: ppsA (OU419_11870).
  Methylamine => Formaldehyde. Methylamine + H2O + 2 Amicyanin <=> Formaldehyde + Ammonia + 2 Reduced amicyanin + 2 H+ (R00606, EC 1.4.9.1). Catalysed by quinohemoprotein amine dehydrogenase: peaA (OU419_12830); methylamine dehydrogenase light chain: OU419_13225; methylamine dehydrogenase heavy chain: OU419_13240.
  Formaldehyde => Formate. Formaldehyde + NAD+ + H2O <=> Formate + NADH + H+ (R00604, EC 1.2.1.46). Catalysed by glutathione-independent formaldehyde dehydrogenase: fdhA (OU419_28175).
  S-(Hydroxymethyl)glutathione => S-Formylglutathione. S-(Hydroxymethyl)glutathione + NAD+ <=> S-Formylglutathione + NADH + H+ (R06983, EC 1.1.1.284). Catalysed by S-(hydroxymethyl)glutathione dehydrogenase / alcohol dehydrogenase: OU419_14870, OU419_21215.
  S-Formylglutathione => Formate. S-Formylglutathione + H2O <=> Formate + Glutathione (R00527, EC 3.1.2.12). Catalysed by S-formylglutathione hydrolase: fghA (OU419_21210).
  Dimethylamine => Methylamine. Dimethylamine + H2O + Electron-transferring flavoprotein <=> Methylamine + Formaldehyde + Reduced electron-transferring flavoprotein (R01588, EC 1.5.8.1). Catalysed by dimethylamine/trimethylamine dehydrogenase: OU419_05970.
  Trimethylamine => Dimethylamine. Trimethylamine + H2O + Electron-transferring flavoprotein <=> Dimethylamine + Formaldehyde + Reduced electron-transferring flavoprotein (R02511, EC 1.5.8.2). Catalysed by dimethylamine/trimethylamine dehydrogenase: OU419_05970.

## Modules complete in this genome
  Serine biosynthesis, glycerate-3P => serine (M00020)
